One subsystem of EMBL GEMs Bifidobacterium magnum LMG 11591, a genome-scale metabolic model of Bifidobacterium magnum LMG 11591: 3 reactions and 2 genes.
The model file names no subsystems; reactions are grouped by the subsystem or pathway that their identifiers have in BiGG, VMH, KEGG or MetaCyc, so a group may be only a fragment of its pathway.

reaction | equation | compartment | EC | gene rule | PMID
Acetoin dehydrogenase | Nicotinamide adenine dinucleotide + R Acetoin -> H+ + Nicotinamide adenine dinucleotide - reduced + Diacetyl | cytosol | 1.1.1.303 | WP_026501896.1 | -
Acetoin dehydrogenase | Nicotinamide adenine dinucleotide phosphate + R Acetoin -> H+ + Nicotinamide adenine dinucleotide phosphate - reduced + Diacetyl | cytosol | - | WP_026501896.1 | -
HCO3 equilibration reaction | CO2 + H2O <-> H+ + Bicarbonate | cytosol | 4.2.1.1 | WP_022860195.1 (can also be spontaneous) | -

Genes: WP_026501896.1, WP_022860195.1

Subsystem: Butanoate metabolism